S-adenosyl-L-methionine biosynthesis in Chryseobacterium bernardetii

Class: Amino-acid biosynthesis. Proteins placed by automatic annotation (unreviewed entries).

Sub-pathway: S-adenosyl-L-methionine from L-methionine
Step 1 of 1: methionine adenosyltransferase (EC 2.5.1.6). Genes: metK (EG339_04190, A0A3G6T7K7)
  L-methionine + ATP + H2O = S-adenosyl-L-methionine + phosphate + diphosphate [RHEA:21080]
